Organism: Sphaerulina musiva SO2202. Proteins placed by automatic annotation (unreviewed entries).

Sub-pathway: phosphatidylethanolamine from CDP-diacylglycerol
Step 1 of 2: CDP-diacylglycerol--serine O-phosphatidyltransferase (EC 2.7.8.8). Genes: SEPMUDRAFT_151781 (M3CYZ1)
  a CDP-1,2-diacyl-sn-glycerol + L-serine = a 1,2-diacyl-sn-glycero-3-phospho-L-serine + CMP + H(+) [RHEA:16913]
Step 2 of 2: phosphatidylserine decarboxylase (EC 4.1.1.65). Genes: PSD1 (SEPMUDRAFT_147595, M3CQ11), PSD2 (SEPMUDRAFT_146718, N1QNH3)
  a 1,2-diacyl-sn-glycero-3-phospho-L-serine + H(+) = a 1,2-diacyl-sn-glycero-3-phosphoethanolamine + CO2 [RHEA:20828]

Not placed at a step:
Other members. Genes: SEPMUDRAFT_147710 (M3C6Z3), SEPMUDRAFT_152185 (M3C9P3)

Pathway: phosphatidylethanolamine biosynthesis (phospholipid metabolism) in Sphaerulina musiva SO2202.
